One subsystem of EMBL GEMs Actinomadura meyerae DSM 44715, a genome-scale metabolic model of Actinomadura meyerae DSM 44715: 100 reactions and 5 genes.
The model file names no subsystems; reactions are grouped by the subsystem or pathway that their identifiers have in BiGG, VMH, KEGG or MetaCyc, so a group may be only a fragment of its pathway.

- 2',3'-Cyclic AMP [extracellular space] <=> 2',3'-Cyclic AMP [periplasm]. 23cAMP transport via diffusion (extracellular to periplasm), no gene assigned.
- 2',3'-Cyclic CMP [extracellular space] <=> 2',3'-Cyclic CMP [periplasm]. 23cCMP transport via diffusion (extracellular to periplasm), no gene assigned.
- 2',3'-Cyclic GMP [extracellular space] <=> 2',3'-Cyclic GMP [periplasm]. 23cGMP transport via diffusion (extracellular to periplasm), no gene assigned.
- 2',3'-Cyclic UMP [extracellular space] <=> 2',3'-Cyclic UMP [periplasm]. 23cUMP transport via diffusion (extracellular to periplasm), no gene assigned.
- 3 Hydroxyphenylacetic acid [extracellular space] <=> 3 Hydroxyphenylacetic acid [periplasm]. 3 hydroxyphenylacetic acid transport via diffusion extracellular to periplasm, encoded by WP_089328035.1.
- L-alanine-D-glutamate-meso-2,6-diaminoheptanedioate [extracellular space] <=> L-alanine-D-glutamate-meso-2,6-diaminoheptanedioate [periplasm]. LalaDgluMdap (tripeptide) transport via diffusion (extracellular to periplasm), no gene assigned.
- L-alanine-D-glutamate-meso-2,6-diaminoheptanedioate-D-alanine [extracellular space] <=> L-alanine-D-glutamate-meso-2,6-diaminoheptanedioate-D-alanine [periplasm]. LalaDgluMdapDala (pentapeptide) transport via diffusion (extracellular to periplasm), no gene assigned.
- Acetate [extracellular space] <=> Acetate [periplasm]. Acetate transport via diffusion (extracellular to periplasm), encoded by WP_089325514.1 or WP_089325515.1.
- Adenine [extracellular space] <=> Adenine [periplasm]. Adenine transport via diffusion (extracellular to periplasm), no gene assigned.
- Agmatine [extracellular space] <=> Agmatine [periplasm]. Agmatine transport via diffusion (extracellular to periplasm), no gene assigned.
- L-Alanine [extracellular space] <=> L-Alanine [periplasm]. L-alanine transport via diffusion (extracellular to periplasm), no gene assigned.
- AMP [extracellular space] <=> AMP [periplasm]. AMP transport via diffusion (extracellular to periplasm), no gene assigned.
- N-Acetyl-D-glucosamine(anhydrous)N-Acetylmuramic acid [extracellular space] <=> N-Acetyl-D-glucosamine(anhydrous)N-Acetylmuramic acid [periplasm]. GlcNAc-anhMurNAc transport via diffusion (extracellular to periplasm), no gene assigned.
- L-Arabinose [extracellular space] <=> L-Arabinose [periplasm]. L-arabinose transport via diffusion (extracellular to periplasm), no gene assigned.
- L-Arginine [extracellular space] <=> L-Arginine [periplasm]. L-arginine transport via diffusion (extracellular to periplasm), no gene assigned.
- Arsenite [extracellular space] <=> Arsenite [periplasm]. Arsenite transport via diffusion (extracellular to periplasm), no gene assigned.
- Beta-Alanine [extracellular space] <=> Beta-Alanine [periplasm]. Beta-alanine transport via diffusion (extracellular to periplasm), no gene assigned.
- Butanesulfonate [extracellular space] <=> Butanesulfonate [periplasm]. Butanesulfonate transport via diffusion (extracellular to periplasm), encoded by WP_089325514.1 or WP_089325515.1.
- Butyrate (n-C4:0) [extracellular space] <=> Butyrate (n-C4:0) [periplasm]. Butyrate transport via diffusion (extracellular to periplasm), encoded by WP_089325514.1 or WP_089325515.1.
- Calcium [extracellular space] <=> Calcium [periplasm]. Calcium (Ca+2) transport via diffusion (extracellular to periplasm) (EC 3.6.3.8), encoded by WP_089325514.1 or WP_089325515.1.
- Cadmium [extracellular space] <=> Cadmium [periplasm]. Cadmium (Cd+2) transport via diffusion (extracellular to periplasm), encoded by WP_089325514.1 or WP_089325515.1.
- Cellobiose [extracellular space] <=> Cellobiose [periplasm]. Cellobiose transport transport via diffusion extracellular to periplasm, encoded by WP_089328035.1.
- Cellobiose [periplasm] => Cellobiose [cytosol]. Cellobiose transport via permease, no gene assigned.
- Chloride [extracellular space] <=> Chloride [periplasm]. Chloride (Cl-1) transport via diffusion (extracellular to periplasm), encoded by WP_089325514.1 or WP_089325515.1.
- CMP [extracellular space] <=> CMP [periplasm]. CMP transport via diffusion (extracellular to periplasm), no gene assigned.
- CO2 [extracellular space] <=> CO2 [periplasm]. CO2 transport via diffusion (extracellular to periplasm), encoded by WP_089325514.1 or WP_089325515.1.
- Co2+ [extracellular space] <=> Co2+ [periplasm]. Cobalt (Co+2) transport via diffusion (extracellular to periplasm), encoded by WP_089325514.1 or WP_089325515.1.
- L-Carnitine [extracellular space] <=> L-Carnitine [periplasm]. L-carnitine transport via diffusion (extracellular to periplasm), no gene assigned.
- Cu2+ [extracellular space] <=> Cu2+ [periplasm]. Copper (Cu+2) transport via diffusion (extracellular to periplasm), encoded by WP_089325514.1 or WP_089325515.1.
- Cu+ [extracellular space] <=> Cu+ [periplasm]. Copper (Cu+1) transport via diffusion (extracellular to periplasm), encoded by WP_089325514.1 or WP_089325515.1.
- DAMP [extracellular space] <=> DAMP [periplasm]. DAMP transport via diffusion (extracellular to periplasm), no gene assigned.
- D Arabinose [extracellular space] <=> D Arabinose [periplasm]. D-arabinose transport via diffusion (extracellular to periplasm), encoded by WP_089328035.1.
- Decanoate (n-C10:0) [extracellular space] <=> Decanoate (n-C10:0) [periplasm]. Decanoate transport via diffusion (extracellular to periplasm), no gene assigned.
- DCMP [extracellular space] <=> DCMP [periplasm]. DCMP transport via diffusion (extracellular to periplasm), no gene assigned.
- DGMP [extracellular space] <=> DGMP [periplasm]. DGMP transport via diffusion (extracellular to periplasm), no gene assigned.
- Deoxyguanosine [extracellular space] <=> Deoxyguanosine [periplasm]. Deoxyguanosine transport via diffusion (extracellular to periplasm), no gene assigned.
- D-Lactate [extracellular space] <=> D-Lactate [periplasm]. D-lactate transport via diffusion (extracellular to periplasm), no gene assigned.
- D-Serine [extracellular space] <=> D-Serine [periplasm]. D-serine transport via diffusion (extracellular to periplasm), no gene assigned.
- DTMP [extracellular space] <=> DTMP [periplasm]. DTMP transport via diffusion (extracellular to periplasm), no gene assigned.
- Ethanesulfonate [extracellular space] <=> Ethanesulfonate [periplasm]. Ethanesulfonate transport via diffusion (extracellular to periplasm), encoded by WP_089325514.1 or WP_089325515.1.
- Ethanol [extracellular space] <=> Ethanol [periplasm]. Ethanol transport via diffusion (extracellular to periplasm), encoded by WP_089325514.1 or WP_089325515.1.
- Fe2+ [extracellular space] <=> Fe2+ [periplasm]. Iron (II) transport via diffusion (extracellular to periplasm), encoded by WP_089325514.1 or WP_089325515.1.
- Fe3+ [extracellular space] <=> Fe3+ [periplasm]. Iron (III) transport via diffusion (extracellular to periplasm), encoded by WP_089325514.1 or WP_089325515.1.
- Formate [extracellular space] <=> Formate [periplasm]. Formate transport via diffusion (extracellular to periplasm), encoded by WP_089325514.1 or WP_089325515.1.
- D-Galacturonate [extracellular space] <=> D-Galacturonate [periplasm]. D-galacturonate transport via diffusion (extracellular to periplasm), encoded by WP_089325514.1 or WP_089325515.1.
- D-Glucose [extracellular space] <=> D-Glucose [periplasm]. Glucose transport via diffusion (extracellular to periplasm), no gene assigned.
- D-Glucuronate [extracellular space] <=> D-Glucuronate [periplasm]. D-glucuronat transport via diffusion (extracellular to periplasm), encoded by WP_089325514.1 or WP_089325515.1.
- Glycine betaine [extracellular space] <=> Glycine betaine [periplasm]. Glycine betaine transport via diffusion (extracellular to periplasm), no gene assigned.
- Glycerol [extracellular space] <=> Glycerol [periplasm]. Glycerol transport via diffusion (extracellular to periplasm), encoded by WP_089325514.1 or WP_089325515.1.
- Glycine [extracellular space] <=> Glycine [periplasm]. Glycine transport via diffusion (extracellular to periplasm), no gene assigned.
- GMP [extracellular space] <=> GMP [periplasm]. GMP transport via diffusion (extracellular to periplasm), no gene assigned.
- Guanosine [extracellular space] <=> Guanosine [periplasm]. Guanosine transport via diffusion (extracellular to periplasm), no gene assigned.
- H2O [extracellular space] <=> H2O [periplasm]. H2O transport via diffusion (extracellular to periplasm), encoded by WP_089325514.1 or WP_089325515.1 or WP_089329890.1 (can also be spontaneous).
- H2 [extracellular space] <=> H2 [periplasm]. Hydrogen transport via diffusion (extracellular to periplasm), encoded by WP_089325514.1 or WP_089325515.1.
- L-Histidine [extracellular space] <=> L-Histidine [periplasm]. L-histidine transport via diffusion (extracellular to periplasm), no gene assigned.
- H+ [extracellular space] <=> H+ [periplasm]. Proton transport via diffusion (extracellular to periplasm), encoded by WP_089325514.1 or WP_089325515.1.
- Hypoxanthine [extracellular space] <=> Hypoxanthine [periplasm]. Hypoxanthine transport via diffusion (extracellular to periplasm), encoded by WP_089325514.1 or WP_089325515.1.
- L-Isoleucine [extracellular space] <=> L-Isoleucine [periplasm]. L-isoleucine transport via diffusion (extracellular to periplasm), encoded by WP_089325514.1 or WP_089325515.1.
- IMP [extracellular space] <=> IMP [periplasm]. IMP transport via diffusion (extracellular to periplasm), no gene assigned.
- Isethionic acid [extracellular space] <=> Isethionic acid [periplasm]. Isethionate transport via diffusion (extracellular to periplasm), encoded by WP_089325514.1 or WP_089325515.1.
- Potassium [extracellular space] <=> Potassium [periplasm]. Potassium transport via diffusion (extracellular to periplasm), encoded by WP_089325514.1 or WP_089325515.1.
- Lactose [extracellular space] <=> Lactose [periplasm]. Lactose transport via diffusion (extracellular to periplasm), no gene assigned.
- L-Leucine [extracellular space] <=> L-Leucine [periplasm]. L-leucine transport via diffusion (extracellular to periplasm), encoded by WP_089325514.1 or WP_089325515.1.
- L-Lactate [extracellular space] <=> L-Lactate [periplasm]. L-lactate transport via diffusion (extracellular to periplasm), no gene assigned.
- L-Lysine [extracellular space] <=> L-Lysine [periplasm]. L-lysine transport via diffusion (extracellular to periplasm), encoded by WP_089325514.1 or WP_089325515.1.
- Melibiose [extracellular space] <=> Melibiose [periplasm]. Melibiose transport via diffusion (extracellular to periplasm), no gene assigned.
- Methanol [extracellular space] <=> Methanol [periplasm]. Methanol transport via diffusion (extracellular to periplasm), encoded by WP_089325514.1 or WP_089325515.1.
- Magnesium [extracellular space] <=> Magnesium [periplasm]. Magnesium (Mg+2) transport via diffusion (extracellular to periplasm), encoded by WP_089325514.1 or WP_089325515.1.
- Mn2+ [extracellular space] <=> Mn2+ [periplasm]. Manganese (Mn+2) transport via diffusion (extracellular to periplasm), encoded by WP_089325514.1 or WP_089325515.1.
- Methanesulfonate [extracellular space] <=> Methanesulfonate [periplasm]. Methanesulfonate transport via diffusion (extracellular to periplasm), encoded by WP_089325514.1 or WP_089325515.1.
- Sodium [extracellular space] <=> Sodium [periplasm]. Sodium transport via diffusion (extracellular to periplasm), encoded by WP_089325514.1 or WP_089325515.1.
- Ammonium [extracellular space] <=> Ammonium [periplasm]. Ammonia transport via diffusion (extracellular to periplasm), encoded by WP_089325514.1 or WP_089325515.1 (can also be spontaneous).
- Nickel [extracellular space] <=> Nickel [periplasm]. Nickel transport via diffusion (extracellular to periplasm), encoded by WP_089325514.1 or WP_089325515.1.
- Nitrite [extracellular space] <=> Nitrite [periplasm]. Nitrite transport via diffusion (extracellular to periplasm), encoded by WP_089325514.1 or WP_089325515.1.
- Nitrate [extracellular space] <=> Nitrate [periplasm]. Nitrate transport via diffusion (extracellular to periplasm), encoded by WP_089325514.1 or WP_089325515.1.
- Octanoate (n-C8:0) [extracellular space] <=> Octanoate (n-C8:0) [periplasm]. Octanoate transport via diffusion (extracellular to periplasm), no gene assigned.
- Phosphate [extracellular space] <=> Phosphate [periplasm]. Phosphate transport via diffusion (extracellular to periplasm), encoded by WP_089325514.1 or WP_089325515.1.
- Propionate (n-C3:0) [extracellular space] <=> Propionate (n-C3:0) [periplasm]. Propionate transport via diffusion, encoded by WP_089325514.1 or WP_089325515.1.
- L-Prolinylglycine [extracellular space] <=> L-Prolinylglycine [periplasm]. L-Prolinylglycine transport via diffusion (extracellular to periplasm), no gene assigned.
- Putrescine [extracellular space] <=> Putrescine [periplasm]. Putrescine transport via diffusion (extracellular to periplasm), no gene assigned.
- Pyruvate [extracellular space] <=> Pyruvate [periplasm]. Pyruvate transport via diffusion (extracellular to periplasm), encoded by WP_089325514.1 or WP_089325515.1.
- Raffinose [extracellular space] <=> Raffinose [periplasm]. Raffinose transport transport via diffusion extracellular to periplasm, encoded by WP_089328035.1.
- D-Ribose [extracellular space] <=> D-Ribose [periplasm]. Ribose transport via diffusion (extracellular to periplasm), no gene assigned.
- Salicin [extracellular space] <=> Salicin [periplasm]. Salicin transport transport via diffusion extracellular to periplasm, encoded by WP_089328035.1.
- Sulfate [extracellular space] <=> Sulfate [periplasm]. Sulfate transport via diffusion (extracellular to periplasm), encoded by WP_089325514.1 or WP_089325515.1.
- Spermidine [extracellular space] <=> Spermidine [periplasm]. Spermidine transport via diffusion (extracellular to periplasm), no gene assigned.
- Sulfoacetate [extracellular space] <=> Sulfoacetate [periplasm]. Sulfoaceate transport via diffusion (extracellular to periplasm), encoded by WP_089325514.1 or WP_089325515.1.
- D-tartrate [extracellular space] <=> D-tartrate [periplasm]. D-tartrate transport via diffusion (extracellular to periplasm), no gene assigned.
- Taurine [extracellular space] <=> Taurine [periplasm]. Taurine transport via diffusion (extracellular to periplasm), encoded by WP_089325514.1 or WP_089325515.1.
- Thymidine [extracellular space] <=> Thymidine [periplasm]. Thymidine transport via diffusion (extracellular to periplasm), no gene assigned.
- Thiosulfate [extracellular space] <=> Thiosulfate [periplasm]. Thiosulfate transport via diffusion (extracellular to periplasm), encoded by WP_089325514.1 or WP_089325515.1.
- UMP [extracellular space] <=> UMP [periplasm]. UMP transport via diffusion (extracellular to periplasm), no gene assigned.
- Uracil [extracellular space] <=> Uracil [periplasm]. Uracil transport via diffusion (extracellular to periplasm), no gene assigned.
- Urea [extracellular space] <=> Urea [periplasm]. Urea transport via diffusion (extracellular to periplasm), encoded by WP_089327797.1.
- L-Valine [extracellular space] <=> L-Valine [periplasm]. L-valine transport via diffusion (extracellular to periplasm), encoded by WP_089325514.1 or WP_089325515.1.
- Xanthosine 5'-phosphate [extracellular space] <=> Xanthosine 5'-phosphate [periplasm]. XMP transport via diffusion (extracellular to periplasm), no gene assigned.
- Xanthosine [extracellular space] <=> Xanthosine [periplasm]. Xanthosine transport via diffusion (extracellular to periplasm), no gene assigned.
- D-Xylose [extracellular space] <=> D-Xylose [periplasm]. D-xylose transport via diffusion (extracellular to periplasm), no gene assigned.
- L-Xylulose [extracellular space] <=> L-Xylulose [periplasm]. L-xylulose transport via diffusion (extracellular to periplasm), no gene assigned.
- Zinc [extracellular space] <=> Zinc [periplasm]. Zinc (Zn+2) transport via diffusion (extracellular to periplasm), encoded by WP_089325514.1 or WP_089325515.1.

Subsystem: Transport, Outer Membrane Porin